Pathway: Benzoate degradation - Pseudopedobacter saltans
KEGG pathway psn00362
Organism: Pseudopedobacter saltans (Prokaryotes > Bacteria > Bacteroidota > Pseudopedobacter)
Genes are placed on KEGG's reference pathway by orthology. The organism may not use every step.
Class: Metabolism > Xenobiotics biodegradation and metabolism

[Reactions]
Cyclohexane-1-carboxylate => trans-4-Hydroxycyclohexanecarboxylate. Cyclohexane-1-carboxylate + 2 Reduced ferredoxin + Oxygen + 2 H+ <=> trans-4-Hydroxycyclohexanecarboxylate + 2 Oxidized ferredoxin + H2O (R13327, EC 1.14.15.40). Catalysed by ferredoxin, 2Fe-2S: Pedsa_0114, Pedsa_0852.
Catechol => 2-Hydroxymuconate semialdehyde. Catechol + Oxygen <=> 2-Hydroxymuconate semialdehyde (R00816, EC 1.13.11.2). Catalysed by catechol 2,3-dioxygenase: Pedsa_1466.
3-Oxoadipyl-CoA => Succinyl-CoA + Acetyl-CoA. Succinyl-CoA + Acetyl-CoA <=> CoA + 3-Oxoadipyl-CoA (R00829, EC 2.3.1.16). Catalysed by acetyl-CoA acyltransferase: Pedsa_2596.
3-Hydroxypimeloyl-CoA => 3-Oxopimeloyl-CoA. 3-Hydroxypimeloyl-CoA + NAD+ <=> 3-Oxopimeloyl-CoA + NADH + H+ (R05305, EC 1.1.1.35). Catalysed by 3-hydroxyacyl-CoA dehydrogenase: Pedsa_2594.
3-Oxopimeloyl-CoA => Glutaryl-CoA. 3-Oxopimeloyl-CoA + CoA <=> Glutaryl-CoA + Acetyl-CoA (R05586, EC 2.3.1.16). Catalysed by acetyl-CoA acyltransferase: Pedsa_2596.
Glutaryl-CoA => Crotonoyl-CoA. Glutaryl-CoA + Electron-transferring flavoprotein <=> Crotonoyl-CoA + Reduced electron-transferring flavoprotein + CO2 (R02488, EC 1.3.8.6). Catalysed by glutaryl-CoA dehydrogenase: Pedsa_2016.
Acetoacetyl-CoA => Acetyl-CoA. 2 Acetyl-CoA <=> CoA + Acetoacetyl-CoA (R00238, EC 2.3.1.16, 2.3.1.9). Catalysed by acetyl-CoA C-acetyltransferase: Pedsa_3511; acetyl-CoA acyltransferase: Pedsa_2596.
3-Sulfocatechol => 2-Hydroxymuconate. 3-Sulfocatechol + Oxygen + H2O <=> 2-Hydroxymuconate + Sulfite (R07795, EC 1.13.11.2). Catalysed by catechol 2,3-dioxygenase: Pedsa_1466.
